Organism: Bordetella bronchiseptica RB50. Proteins placed by automatic annotation (unreviewed entries).

Sub-pathway: D-glycero-alpha-D-manno-heptose 7-phosphate and D-glycero-beta-D-manno-heptose 7-phosphate from sedoheptulose 7-phosphate
Step 1 of 1: D-sedoheptulose-7-phosphate isomerase (EC 5.3.1.28). Genes: gmhA (BB4516, A0A0H3LR30)
  2 D-sedoheptulose 7-phosphate = D-glycero-alpha-D-manno-heptose 7-phosphate + D-glycero-beta-D-manno-heptose 7-phosphate [RHEA:27489]

Pathway: D-glycero-D-manno-heptose 7-phosphate biosynthesis (carbohydrate biosynthesis) in Bordetella bronchiseptica RB50.
